Organism: Pan troglodytes

Ligands in cell-cell communication lists:
ADAM9: listed by ConnectomeDB2025; inferred from the human pair; PMID 15361064
CSPG4: listed by ConnectomeDB2025; inferred from the human pair; PMID 15181153
FN1: listed by ConnectomeDB2025; inferred from the human pair; PMID 26318455
LAMA3: listed by ConnectomeDB2025; inferred from the human pair; PMID 16413178, 16571677, 23236172
LAMA4: listed by ConnectomeDB2025; inferred from the human pair; PMID 12454288
LAMA5: listed by ConnectomeDB2025; inferred from the human pair; PMID 16413178, 9624186
LAMB1: listed by ConnectomeDB2025; inferred from the human pair; PMID 9624186
LAMB3: listed by ConnectomeDB2025; inferred from the human pair; PMID 16413178, 2032285
LAMC1: listed by ConnectomeDB2025; inferred from the human pair; PMID 9624186
LAMC2: listed by ConnectomeDB2025; inferred from the human pair; PMID 16413178, 9624186
LGALS8: listed by ConnectomeDB2025; inferred from the human pair; PMID 10852818
NID1: listed by ConnectomeDB2025; inferred from the human pair; PMID 1527019
RELN: listed by ConnectomeDB2025; inferred from the human pair; PMID 10939329
THBS1: listed by ConnectomeDB2025; inferred from the human pair; PMID 10196234
TIMP2: listed by ConnectomeDB2025; inferred from the human pair; PMID 12887919, 16326706

Receptor: ITGA3